Pyruvate fermentation to lactate in Thiorhodococcus drewsii AZ1

Class: Fermentation. Proteins placed by automatic annotation (unreviewed entries).

Sub-pathway: (S)-lactate from pyruvate
Step 1 of 1: L-lactate dehydrogenase (EC 1.1.1.27). Genes: ldh (ThidrDRAFT_3777, G2E664)
  (S)-lactate + NAD(+) = pyruvate + NADH + H(+) [RHEA:23444]
